Lus10004876.g targets
Linum usitatissimum, PlantRegMap

Method: promoter scan with the factor's binding motif, no further support

Genes with the motif in their promoter (390):
Lus10004578.g Lus10035571.g Lus10039126.g Lus10040458.g Lus10034200.g Lus10039294.g Lus10010590.g Lus10027757.g Lus10000076.g Lus10022183.g Lus10037567.g Lus10002405.g Lus10019683.g Lus10034496.g Lus10003339.g Lus10025872.g Lus10018494.g Lus10034312.g Lus10038868.g Lus10002245.g Lus10037237.g Lus10010786.g Lus10036469.g Lus10020217.g Lus10032482.g
Lus10029219.g Lus10018148.g Lus10035230.g Lus10029615.g Lus10005207.g Lus10022907.g Lus10014244.g Lus10026846.g Lus10035615.g Lus10004364.g Lus10006685.g Lus10012393.g Lus10006441.g Lus10005951.g Lus10030996.g Lus10031445.g Lus10034472.g Lus10014847.g Lus10037739.g Lus10016673.g Lus10014345.g Lus10003235.g Lus10039695.g Lus10010084.g Lus10013938.g
Lus10029760.g Lus10020218.g Lus10007704.g Lus10008429.g Lus10036447.g Lus10011524.g Lus10034892.g Lus10031144.g Lus10042406.g Lus10039747.g Lus10007184.g Lus10041460.g Lus10004626.g Lus10025025.g Lus10017837.g Lus10014756.g Lus10007388.g Lus10028495.g Lus10014081.g Lus10001887.g Lus10037917.g Lus10011654.g Lus10041065.g Lus10009149.g Lus10043012.g
Lus10008244.g Lus10012870.g Lus10010769.g Lus10029899.g Lus10000640.g Lus10010220.g Lus10027997.g Lus10007506.g Lus10014167.g Lus10011616.g Lus10002103.g Lus10014281.g Lus10018364.g Lus10027525.g Lus10005331.g Lus10015914.g Lus10032784.g Lus10016656.g Lus10027424.g Lus10033970.g Lus10035552.g Lus10022642.g Lus10005810.g Lus10015764.g Lus10030719.g
Lus10033492.g Lus10025441.g Lus10042542.g Lus10033372.g Lus10024370.g Lus10011739.g Lus10032676.g Lus10020759.g Lus10012725.g Lus10036496.g Lus10020225.g Lus10041960.g Lus10035431.g Lus10034799.g Lus10010418.g Lus10031801.g Lus10019002.g Lus10018350.g Lus10019047.g Lus10001719.g Lus10040265.g Lus10015636.g Lus10013393.g Lus10034477.g Lus10021646.g
Lus10019217.g Lus10039705.g Lus10041044.g Lus10002208.g Lus10012229.g Lus10010119.g Lus10028324.g Lus10030498.g Lus10020644.g Lus10000276.g Lus10029161.g Lus10024074.g Lus10009997.g Lus10019299.g Lus10025729.g Lus10026836.g Lus10012063.g Lus10034713.g Lus10006791.g Lus10002172.g Lus10011557.g Lus10027895.g Lus10036297.g Lus10029021.g Lus10011776.g
Lus10014223.g Lus10000606.g Lus10001514.g Lus10012810.g Lus10016454.g Lus10004379.g Lus10019869.g Lus10031452.g Lus10004345.g Lus10009425.g Lus10007328.g Lus10002286.g Lus10038867.g Lus10032157.g Lus10033824.g Lus10006403.g Lus10035255.g Lus10042360.g Lus10002285.g Lus10011523.g Lus10039217.g Lus10026840.g Lus10005037.g Lus10041953.g Lus10006458.g
Lus10031958.g Lus10022859.g Lus10017057.g Lus10027807.g Lus10005485.g Lus10034505.g Lus10000821.g Lus10007452.g Lus10002836.g Lus10031499.g Lus10020116.g Lus10000481.g Lus10034404.g Lus10034010.g Lus10041529.g Lus10032210.g Lus10042126.g Lus10014454.g Lus10017316.g Lus10008858.g Lus10009622.g Lus10034038.g Lus10034723.g Lus10008598.g Lus10040662.g
Lus10000988.g Lus10040951.g Lus10003441.g Lus10006916.g Lus10010196.g Lus10007513.g Lus10035665.g Lus10005886.g Lus10003537.g Lus10040821.g Lus10029860.g Lus10003599.g Lus10025690.g Lus10035866.g Lus10017946.g Lus10013136.g Lus10001841.g Lus10011121.g Lus10026841.g Lus10037011.g Lus10017442.g Lus10023206.g Lus10010505.g Lus10010746.g Lus10016426.g
Lus10006855.g Lus10010113.g Lus10039287.g Lus10042565.g Lus10015085.g Lus10040158.g Lus10040719.g Lus10007129.g Lus10012489.g Lus10011259.g Lus10024917.g Lus10037848.g Lus10004368.g Lus10032118.g Lus10008393.g Lus10038866.g Lus10031809.g Lus10030933.g Lus10000835.g Lus10008993.g Lus10028251.g Lus10001491.g Lus10039889.g Lus10040872.g Lus10033758.g
Lus10016195.g Lus10028681.g Lus10041350.g Lus10020707.g Lus10026435.g Lus10039306.g Lus10032155.g Lus10037512.g Lus10005921.g Lus10024428.g Lus10016467.g Lus10021598.g Lus10026244.g Lus10026475.g Lus10010700.g Lus10032754.g Lus10030698.g Lus10025974.g Lus10000108.g Lus10027549.g Lus10013960.g Lus10029875.g Lus10018968.g Lus10027158.g Lus10029834.g
Lus10035145.g Lus10032861.g Lus10017963.g Lus10034495.g Lus10040356.g Lus10026053.g Lus10035739.g Lus10039064.g Lus10034361.g Lus10014954.g Lus10012240.g Lus10006674.g Lus10007329.g Lus10020956.g Lus10035774.g Lus10009517.g Lus10023061.g Lus10017879.g Lus10016554.g Lus10002666.g Lus10023664.g Lus10005948.g Lus10031149.g Lus10036086.g Lus10026688.g
Lus10017397.g Lus10037014.g Lus10018527.g Lus10009679.g Lus10018285.g Lus10016430.g Lus10027717.g Lus10015163.g Lus10029948.g Lus10023323.g Lus10020929.g Lus10035664.g Lus10006800.g Lus10009532.g Lus10005279.g Lus10034623.g Lus10008021.g Lus10036299.g Lus10002565.g Lus10026106.g Lus10012883.g Lus10007624.g Lus10027527.g Lus10038555.g Lus10008026.g
Lus10013029.g Lus10021400.g Lus10002792.g Lus10002037.g Lus10000891.g Lus10023308.g Lus10043367.g Lus10028258.g Lus10038501.g Lus10030093.g Lus10029603.g Lus10019427.g Lus10029351.g Lus10020213.g Lus10027562.g Lus10007659.g Lus10019298.g Lus10002313.g Lus10017678.g Lus10002457.g Lus10037250.g Lus10011548.g Lus10021019.g Lus10001886.g Lus10033509.g
Lus10004917.g Lus10043376.g Lus10030038.g Lus10035536.g Lus10030517.g Lus10024472.g Lus10024303.g Lus10039193.g Lus10001763.g Lus10008087.g Lus10006105.g Lus10037249.g Lus10022015.g Lus10031044.g Lus10041607.g Lus10038847.g Lus10025369.g Lus10007200.g Lus10042883.g Lus10008959.g Lus10011311.g Lus10039483.g Lus10035738.g Lus10008086.g Lus10007583.g
Lus10040232.g Lus10025451.g Lus10004983.g Lus10040165.g Lus10006490.g Lus10018182.g Lus10014568.g Lus10004054.g Lus10021720.g Lus10030492.g Lus10022002.g Lus10038488.g Lus10032045.g Lus10036085.g Lus10038821.g
